AGORA2 Serratia rubidaea NCTC10848: Arginine and proline metabolism
Organism: Serratia rubidaea NCTC10848
34 reactions and 39 genes.

1. trans-4-Hydroxy-L-proline 2-epimerase, EC 5.1.1.8
   trans-4-hydroxy-L-proline ⇌ cis-4-Hydroxy-D-proline  (cytosol)
   Genes: DQN11_RS14490

2. cis-4-Hydroxy-D-proline:oxygen oxidoreductase (deaminating), EC 1.4.3.3
   cis-4-Hydroxy-D-proline + O2 → 1-Pyrroline-4-hydroxy-2-carboxylate + Hydrogen peroxide + H+  (cytosol)
   Genes: DQN11_RS14485

3. 1-Pyrroline-4-hydroxy-2-carboxylate aminohydrolase (decyclizing), EC 3.5.4.22
   1-Pyrroline-4-hydroxy-2-carboxylate + H2O + H+ ⇌ 2,5-Dioxopentanoate + Ammonium  (cytosol)
   Genes: DQN11_RS14500

4. 5-deoxyadenosine nuclosidase
   5-Deoxyadenosine + H2O → 5-deoxyribose + Adenine  (cytosol)

5. acetylglutamate kinase, EC 2.7.2.8
   N-acetyl-L-glutamate(2-) + ATP → N-acetyl-L-gamma-glutamyl phosphate(3-) + ADP  (cytosol)
   Genes: DQN11_RS22925

6. acetylornithine transaminase, EC 2.6.1.11
   N(2)-acetyl-L-ornithine + 2-Oxoglutarate ⇌ 2-acetamido-5-oxopentanoate + L-glutamate  (cytosol)
   Genes: DQN11_RS22610 or DQN11_RS22165

7. glutamate 5-kinase, EC 2.7.2.11
   ATP + L-glutamate → ADP + L-Glutamate 5-phosphate  (cytosol)
   Genes: DQN11_RS18655

8. Glutamate-5-semialdehyde dehydrogenase, reversible, EC 1.2.1.41
   L-Glutamate 5-phosphate + H+ + NADPH ⇌ L-Glutamate 5-semialdehyde + NADP+ + phosphate  (cytosol)
   Genes: DQN11_RS18650

9. Adenosylmethionine Decarboxylase, EC 4.1.1.50
   S-Adenosyl-L-methionine + H+ → S-Adenosylmethioninamine + CO2  (cytosol)
   Genes: DQN11_RS04095

10. allophanate hydrolase, EC 3.5.1.54
   Allophanate + H2O + 3 H+ → 2 CO2 + 2 Ammonium  (cytosol)
   Genes: DQN11_RS16605 or (DQN11_RS17390 and DQN11_RS17395)

11. amidase, EC 3.5.1.4
   4-Guanidinobutanamide + H2O → 4-Guanidinobutanoate + Ammonium  (cytosol)
   Genes: DQN11_RS18780

12. amidase, EC 3.5.1.4
   H2O + 2-Phenylacetamide → Ammonium + phenylacetate  (cytosol)
   Genes: DQN11_RS18780

13. amidase, EC 3.5.1.4
   Acetamide + H2O → Acetate + Ammonium  (cytosol)
   Genes: DQN11_RS18780

14. amidase, EC 3.5.1.4
   Acrylamide + H2O → acrylate + Ammonium  (cytosol)
   Genes: DQN11_RS18780

15. arginine decarboxylase, EC 4.1.1.19
   L-arginine + H+ → agmatinium(2+) + CO2  (cytosol)
   Genes: DQN11_RS04265

16. agmatinase, EC 3.5.3.11
   agmatinium(2+) + H2O → Putrescine + Urea  (cytosol)
   Genes: DQN11_RS04270

17. Arginine succinyltransferase, EC 2.3.1.109
   L-arginine + Succinyl-CoA → CoA + H+ + N2-Succinyl-L-arginine  (cytosol)
   Genes: DQN11_RS18060 or DQN11_RS09640

18. Succinylarginine dihydrolase, EC 2.6.1.69
   2 H2O + 2 H+ + N2-Succinyl-L-arginine → CO2 + 2 Ammonium + N2-Succinyl-L-ornithine  (cytosol)
   Genes: DQN11_RS09650 or DQN11_RS18055

19. Succinylornithine transaminase, EC 2.6.1.81
   2-Oxoglutarate + N2-Succinyl-L-ornithine → L-glutamate + N2-Succinyl-L-glutamate 5-semialdehyde  (cytosol)
   Genes: DQN11_RS09635

20. Succinylglutamic semialdehyde dehydrogenase, EC 1.2.1.71
   H2O + NAD+ + N2-Succinyl-L-glutamate 5-semialdehyde → 2 H+ + NADH + N2-Succinyl-L-glutamate  (cytosol)
   Genes: DQN11_RS09645

21. Succinylglutamate desuccinylase, EC 3.5.1.96
   H2O + N2-Succinyl-L-glutamate → L-glutamate + Succinate  (cytosol)
   Genes: DQN11_RS09655

22. L-Erythro-4-Hydroxyglutamate:2-Oxoglutarate Aminotransferase, EC 2.6.1.1
   2-Oxoglutarate + erythro-4-hydroxy-L-glutamate(1-) → 4-hydroxy-2-oxoglutarate(2-) + L-glutamate  (cytosol)
   Genes: DQN11_RS15120 or DQN11_RS02895 or DQN11_RS16785 or DQN11_RS11345 or DQN11_RS13270

23. 2-dehydro-3-deoxy-phosphogluconate aldolase, EC 4.1.2.14
   4-hydroxy-2-oxoglutarate(2-) ⇌ glyoxylate + Pyruvate  (cytosol)
   Genes: (DQN11_RS10420 or DQN11_RS01460) and (DQN11_RS10420 or DQN11_RS01460 or DQN11_RS02005)

24. gamma-glutamyl-gamma aminobutyric acid dehydrogenase, EC 1.2.1.-
   gamma-glutamyl-gamma-butyraldehyde + H2O + NADP+ ⇌ gamma-glutamyl-gamma aminobutyric acid + 2 H+ + NADPH  (cytosol)
   Genes: DQN11_RS13570

25. Gamma-glutamyl-gamma aminobutyric acid dehydrogenase, NAD, EC 1.2.1.-
   gamma-glutamyl-gamma-butyraldehyde + H2O + NAD+ ⇌ gamma-glutamyl-gamma aminobutyric acid + 2 H+ + NADH  (cytosol)
   Genes: DQN11_RS13570

26. methylthioadenosine nucleosidase, EC 3.2.2.16
   5-Methylthioadenosine + H2O → 5-Methylthio-D-ribose + Adenine  (cytosol)
   Genes: DQN11_RS19510 and DQN11_RS19510

27. 5-methylthioribose kinase, EC 2.7.1.100
   5-Methylthio-D-ribose + ATP → 5-Methylthio-5-deoxy-D-ribose 1-phosphate + ADP + H+  (cytosol)
   Genes: DQN11_RS18750

28. 5-Methylthioribose-1-Phosphate Isomerase, EC 5.3.1.23
   5-Methylthio-5-deoxy-D-ribose 1-phosphate ⇌ 5-Methylthio-5-deoxy-D-ribulose 1-phosphate  (cytosol)
   Genes: DQN11_RS18755

29. 5-Methylthio-5-Deoxy-D-Ribulose 1-Phosphate Dehydratase, EC 4.2.1.109
   5-Methylthio-5-deoxy-D-ribulose 1-phosphate → 2,3-diketo-5-methylthio-1-phosphopentane + H2O  (cytosol)
   Genes: DQN11_RS18770

30. ornithine cyclodeaminase, EC 4.3.1.12
   Ornithine → Ammonium + L-proline  (cytosol)
   Genes: DQN11_RS11640 or DQN11_RS00030

31. L-ProlineNADP+ 5-oxidoreductase, EC 1.5.1.2
   NADP+ + L-proline ⇌ 1-Pyrroline-5-carboxylate + 2 H+ + NADPH  (cytosol)
   Genes: DQN11_RS03885

32. L-ProlineNAD+ 5-Oxidoreductase, EC 1.5.1.2, 1.5.99.8
   NAD+ + L-proline → 1-Pyrroline-5-carboxylate + 2 H+ + NADH  (cytosol)
   Genes: DQN11_RS03885

33. Proline Dehydrogenase, EC 1.5.-.-, 1.5.99.8
   FAD + L-proline → 1-Pyrroline-5-carboxylate + FADH2 + H+  (cytosol)
   Genes: DQN11_RS09465

34. Proline dehydrogenase (trans-4-Hydroxy-L-proline), EC 1.5.99.8
   trans-4-hydroxy-L-proline + FAD ⇌ L-1-Pyrroline-3-hydroxy-5-carboxylate + FADH2 + H+  (cytosol)
   Genes: DQN11_RS09465

Genes: DQN11_RS14500, DQN11_RS14490, DQN11_RS14485, DQN11_RS22925, DQN11_RS22610, DQN11_RS22165, DQN11_RS04095, DQN11_RS04270, DQN11_RS16605, DQN11_RS17390, DQN11_RS17395, DQN11_RS18780, DQN11_RS04265, DQN11_RS18060, DQN11_RS09640, DQN11_RS10420, DQN11_RS01460, DQN11_RS02005, DQN11_RS15120, DQN11_RS02895, DQN11_RS16785, DQN11_RS11345, DQN11_RS13270, DQN11_RS18650, DQN11_RS13570, DQN11_RS18655, DQN11_RS18770, DQN11_RS19510, DQN11_RS18755, DQN11_RS18750, DQN11_RS11640, DQN11_RS00030, DQN11_RS03885, DQN11_RS09465, DQN11_RS09650, DQN11_RS18055, DQN11_RS09655, DQN11_RS09645, DQN11_RS09635